Organism: Gossypium hirsutum
Source: MapMan bin assignment (PLAZA 5.0)

Genes assigned to this bin (4):
Gohir.A08G230400, Gohir.D08G250800, Gohir.A10G003500, Gohir.D10G003500

MapMan bin: Vesicle trafficking > post-Golgi trafficking > clathrin coated vesicle (CCV) machinery > CCV plasma membrane detachment > dynamin (DRP2)
Identifier: 22.3.1.9.1
Parent bin: Vesicle trafficking > post-Golgi trafficking > clathrin coated vesicle (CCV) machinery > CCV plasma membrane detachment
